Organism: Kangiella geojedonensis. Proteins placed by automatic annotation (unreviewed entries).

Sub-pathway: 1-deoxy-D-xylulose 5-phosphate from D-glyceraldehyde 3-phosphate and pyruvate
Step 1 of 1: 1-deoxy-D-xylulose-5-phosphate synthase (EC 2.2.1.7). Genes: dxs (TQ33_1885, A0A0F6TRN4)
  D-glyceraldehyde 3-phosphate + pyruvate + H(+) = 1-deoxy-D-xylulose 5-phosphate + CO2 [RHEA:12605]

Pathway: 1-deoxy-D-xylulose 5-phosphate biosynthesis (metabolic intermediate biosynthesis) in Kangiella geojedonensis.
